One subsystem of Gut microbiome atlas model msp_0500, a genome-scale metabolic model of unclassified Erysipelotrichaceae (metagenomic species pangenome msp_0500): 4 reactions.
The model file names no subsystems; reactions are grouped by the subsystem or pathway that their identifiers have in BiGG, VMH, KEGG or MetaCyc, so a group may be only a fragment of its pathway.

1. 4-hydroxyphenylacetate,NADH:oxygen oxidoreductase (3-hydroxylating), EC 1.14.13.3
   NADH + O2 + H+ + 4-Hydroxyphenylacetate => H2O + NAD + Homoprotocatechuate  (cytosol)

2. 4-Hydroxyphenylacetate:CoA ligase (AMP-forming), EC 6.2.1.30, 6.2.1.-
   ATP + CoA + H+ + 4-Hydroxyphenylacetate => PPi + AMP + 4-Hydroxyphenylacetyl-CoA  (cytosol)

3. 3-Hydroxyphenylacetate,NADH:oxygen oxidoreductase (3-hydroxylating), EC 1.14.13.3
   NADH + O2 + H+ + 3-Hydroxyphenylacetate => H2O + NAD + Homoprotocatechuate  (cytosol)

4. 3,4-Dihydroxyphenylethyleneglycol:NAD+ oxidoreductase, EC 1.1.1.1
   NADH + H+ + 3,4-Dihydroxymandelaldehyde => NAD + 3,4-Dihydroxyphenylethyleneglycol  (cytosol)

Subsystem: Tyrosine metabolism